GIT2: predicted functional interactions
Reactome functional interaction network. Organism: Homo sapiens.

- GIT2 has a predicted functional interaction (classifier score) with ARHGEF6 (0.88), GIT1 (0.99).